# Vitamin B6 metabolism - Uncinocarpus reesii
KEGG pathway ure00750
Organism: Uncinocarpus reesii (Eukaryotes > Fungi > Ascomycetes > Eurotiomycetes)
Genes are placed on KEGG's reference pathway by orthology. The organism may not use every step.
Class: Metabolism > Metabolism of cofactors and vitamins

Reactions:
  2-Oxo-3-hydroxy-4-phosphobutanoate <=> O-Phospho-4-hydroxy-L-threonine. O-Phospho-4-hydroxy-L-threonine + 2-Oxoglutarate <=> 2-Oxo-3-hydroxy-4-phosphobutanoate + L-Glutamate (R05085, EC 2.6.1.52). Catalysed by phosphoserine aminotransferase: UREG_03118.
  Pyridoxine phosphate => Pyridoxal phosphate. Pyridoxine phosphate + Oxygen <=> Hydrogen peroxide + Pyridoxal phosphate (R00278, EC 1.4.3.5). Catalysed by pyridoxamine 5'-phosphate oxidase: UREG_00694.
  D-Ribose 5-phosphate + D-Glyceraldehyde 3-phosphate + L-Glutamine => Pyridoxal phosphate. D-Ribose 5-phosphate + D-Glyceraldehyde 3-phosphate + L-Glutamine <=> Pyridoxal phosphate + L-Glutamate + 3 H2O + Orthophosphate (R10089, EC 4.3.3.6). Catalysed by pyridoxal 5'-phosphate synthase pdxS subunit: UREG_04202; pyridoxal 5'-phosphate synthase pdxT subunit: UREG_00797.
  O-Phospho-4-hydroxy-L-threonine => 4-Hydroxy-L-threonine. O-Phospho-4-hydroxy-L-threonine + H2O <=> 4-Hydroxy-L-threonine + Orthophosphate (R05086, EC 4.2.3.1). Catalysed by threonine synthase: UREG_05841.
  Pyridoxine <=> Pyridoxal. Pyridoxine + NADP+ <=> Pyridoxal + NADPH + H+ (R01708, EC 1.1.1.65). Catalysed by pyridoxine 4-dehydrogenase: UREG_02949.
  Pyridoxal => Pyridoxal phosphate. ATP + Pyridoxal <=> ADP + Pyridoxal phosphate (R00174, EC 2.7.1.35). Catalysed by pyridoxine kinase: UREG_06724.
  Pyridoxine <=> Pyridoxal. Pyridoxine + Oxygen <=> Pyridoxal + Hydrogen peroxide (R01711, EC 1.4.3.5). Catalysed by pyridoxamine 5'-phosphate oxidase: UREG_00694.
  Pyridoxine => Pyridoxine phosphate. ATP + Pyridoxine <=> ADP + Pyridoxine phosphate (R01909, EC 2.7.1.35). Catalysed by pyridoxine kinase: UREG_06724.
  Pyridoxamine phosphate => Pyridoxal phosphate. Pyridoxamine phosphate + H2O + Oxygen <=> Pyridoxal phosphate + Ammonia + Hydrogen peroxide (R00277, EC 1.4.3.5). Catalysed by pyridoxamine 5'-phosphate oxidase: UREG_00694.
  Pyridoxamine <=> Pyridoxal. Pyridoxamine + H2O + Oxygen <=> Pyridoxal + Ammonia + Hydrogen peroxide (R01710, EC 1.4.3.5). Catalysed by pyridoxamine 5'-phosphate oxidase: UREG_00694.
  Pyridoxamine => Pyridoxamine phosphate. ATP + Pyridoxamine <=> ADP + Pyridoxamine phosphate (R02493, EC 2.7.1.35). Catalysed by pyridoxine kinase: UREG_06724.

Modules complete in this genome:
  Pyridoxal phosphate biosynthesis, R5P + glyceraldehyde-3P + glutamine => pyridoxal-P (M00916)
